Organism: Quercus lobata
Source: MapMan bin assignment (PLAZA 5.0)

FtsZ prokaryotic-tubulin filaments (2):
- LOC115952979 (cell division protein FtsZ homolog 2-2, chloroplastic-like)
- LOC115953069 (cell division protein FtsZ homolog 2-2, chloroplastic-like)

FtsZ ring placement (6):
- PARC6 (plastid division protein)
- ARC6 (Chaperone DnaJ-domain superfamily protein)
- MINE1 (homolog of bacterial MinE 1)
- MIND (septum site-determining protein (MIND))
- QL03p041041
- MCD1 (multiple chloroplast division site 1)

Dynamin-like protein (2):
- LOC115966289 (dynamin-like protein ARC5)
- LOC115955354 (dynamin-like protein ARC5)

ARC5-recruitment factor (3):
PDV1, QL11p037824, QL11p040047

Regulatory protein (1):
- SULA (NAD(P)-binding Rossmann-fold superfamily protein)

Partitioning factor (3):
QL09p045921, LOC115958178, QL09p045954

Thylakoid integrity regulatory factor (1):
- FZL (FZO-like protein)

Peptidoglycan system (11):
TRANS11, LOC115964060, LOC115954559, LOC115970524, QL05p051411, QL09p012938, QL05p051451, QL07p022618, LOC115975796, QL12p032791, LOC115953263

MapMan bin: Cell cycle organisation > organelle division > plastid division
Identifier: 13.6.1
Parent bin: Cell cycle organisation > organelle division
Child terms with annotated genes: Cell cycle organisation > organelle division > plastid division > FtsZ prokaryotic-tubulin filaments (2); Cell cycle organisation > organelle division > plastid division > FtsZ ring placement (6); Cell cycle organisation > organelle division > plastid division > dynamin-like protein (ARC5) (2); Cell cycle organisation > organelle division > plastid division > ARC5-recruitment factor (PDV) (3); Cell cycle organisation > organelle division > plastid division > regulatory protein (GC1/SulA) (1); Cell cycle organisation > organelle division > plastid division > plastid-nucleoid partitioning factor (YLMG1) (3); Cell cycle organisation > organelle division > plastid division > thylakoid integrity regulatory factor (FZL) (1); Cell cycle organisation > organelle division > plastid division > peptidoglycan system (11)
